Protein export - Ogataea parapolymorpha
KEGG pathway opa03060
Organism: Ogataea parapolymorpha (Eukaryotes > Fungi > Ascomycetes > Pichiomycetes)
Genes are placed on KEGG's reference pathway by orthology. The organism may not use every step.
Class: Genetic Information Processing > Folding, sorting and degradation

The protein export is the active transport of proteins from the cytoplasm to the exterior of the cell, or to the periplasmic compartment in Gram-negative bacteria. The sec dependent pathway is the general protein export system that transports newly synthesized proteins into or across the cell membrane. The translocation channel is formed from a conserved trimeric membrane protein complex, called the Sec61/SecY complex. The twin-arginine translocation (Tat) pathway is another protein transport system that transports folded proteins in bacteria, archaea, and chloroplasts. Many Tat systems comprise three functionally different membrane proteins, TatA, TatB, and TatC, but TatA and TatE seem to have overlapping functions, with TatA having by far the more important role.

Genes
* HPODL_04215: Mitochondrial inner membrane protein OXA1 [K03217]
* HPODL_01082: Signal recognition particle subunit SRP54 [K03106; EC 3.6.5.4]
* HPODL_04245: Subunit of the Ssh1 translocon complex [K10956]
* HPODL_03320: Protein transport protein SEC61 subunit alpha [K10956]
* HPODL_01667: Protein transport protein Sec61 subunit beta [K09481]
* HPODL_01583: Protein transport protein SSS1 [K07342]
* HPODL_02451: subunit of ER protein- translocation complex [K12275]
* HPODL_04143: Essential subunit of Sec63 complex (Sec63p, Sec62p, Sec66p and Sec72p) [K09540]
* HPODL_02001: glucose-regulated protein precursor [K09490; EC 5.6.1.10]
* HPODL_05180: hypothetical protein [K03104]
* HPODL_00203: signal recognition particle subunit SRP72 [K03108]
* HPODL_01225: Signal recognition particle subunit SRP68 [K03107]
* HPODL_04480: Signal recognition particle SEC65 subunit [K03105]
* HPODL_03850: Signal recognition particle (SRP) receptor-alpha subunit [K13431]
* HPODL_04364: Signal recognition particle receptor subunit beta [K12272]
* HPODL_04151: ATPase GET3 [K01551; EC 7.3.2.7, 7.3.-.-]
* HPODL_03589: hypothetical protein [K23387]
* HPODL_04414: hypothetical protein [K23388]
* HPODL_04724: Small glutamine-rich tetratricopeptide repeat-containing protein 2 [K16365]
* HPODL_02883: hypothetical protein [K22384]
* HPODL_05033: hypothetical protein [K22386]
* HPODL_00817: membrane protein [K27164]
* HPODL_02672: Inorganic phosphate transport protein PHO88 [K27165]
* HPODL_01589: Conserved hypothetical membrane protein [K12947; EC 3.4.-.-]
* HPODL_03004: hypothetical protein [K12948; EC 3.4.-.-]
* HPODL_04472: Signal peptidase complex catalytic subunit SEC11 [K13280; EC 3.4.21.89]
* HPODL_01120: hypothetical protein [K09647; EC 3.4.21.-]
* HPODL_05321: Catalytic subunit of the mitochondrial inner membrane peptidase complex [K09648; EC 3.4.21.-]
